Proteasomal Pup-dependent pathway in Virgisporangium ochraceum

Class: Protein degradation. Proteins placed by automatic annotation (unreviewed entries).

Other members. Genes: pafA (Voc01_053910, A0A8J3ZU16), prcB (Voc01_096460, A0A8J4A2N1), pup (Voc01_096470, A0A8J4A6F6), psmA (Voc01_096450, A0A8J4EHH4)
